# Nitrogen metabolism - Rhodoblastus sp. SSC7
KEGG pathway rhj00910
Organism: Rhodoblastus sp. SSC7 (Prokaryotes > Bacteria > Alphaproteobacteria > Rhodoblastus)
The steps and any description are KEGG's general ones. This genome's genes are matched to them by orthology.
Only part of this genome's gene assignments is listed here.
Class: Metabolism > Energy metabolism

The biological process of the nitrogen cycle is a complex interplay among different microorganisms catalyzing different reactions, where nitrogen is found in various oxidation states ranging from +5 in nitrate to -3 in ammonia. The core nitrogen cycle involves four reduction pathways and two oxidation pathways. Nitrogen fixation is the process of reducing atmospheric molecular nitrogen to ammonia, a biologically useful reduced form incorporated into amino acids and other vital compounds. The ability of fixing atmospheric nitrogen by the nitrogenase enzyme complex is present in restricted prokaryotes (diazotrophs). The other reduction pathways are assimilatory nitrate reduction and dissimilatory nitrate reduction both for conversion to ammonia, and denitrification. Denitrification is a respiration in which nitrate or nitrite is reduced as a terminal electron acceptor under low oxygen or anoxic conditions, producing gaseous nitrogen compounds (N2, NO and N2O) to the atmosphere. The two oxidation pathways are nitrification and anaerobic ammonium oxidation (anammox). Nitrification is the oxidation of ammonia (NH3) with oxygen into nitrite followed by the oxidation of nitrite into nitrate. The first step is performed by ammonia-oxidizing microorganisms (e.g., Nitrosomonas and Nitrosococcus) and the second step by nitrite-oxidizing microorganisms (e.g., Nitrobacter). Anammox is a biochemical process of oxidizing ammonium (NH4+) into dinitrogen gas (N2) using nitrite as an electron acceptor. It occurs in the anammoxosome, a membrane bound compartment inside the cytoplasm, of anammox bacteria (e.g., Planctomycetes).

## Reactions
* Nitrite => Nitric oxide. Nitric oxide + H2O + Ferricytochrome c <=> Nitrite + Ferrocytochrome c + H+ (R00783, EC 1.7.2.1). Catalysed by nitrite reductase (NO-forming) / hydroxylamine reductase: HZY79_00655.
* Nitrite => Nitric oxide. Nitric oxide + H2O + Oxidized azurin <=> Nitrite + Reduced azurin + H+ (R00785, EC 1.7.2.1). Catalysed by nitrite reductase (NO-forming) / hydroxylamine reductase: HZY79_00655.
* Nitric oxide => Nitrous oxide. 2 Nitric oxide + 2 Ferrocytochrome c + 2 H+ <=> Nitrous oxide + 2 Ferricytochrome c + H2O (R00294, EC 1.7.2.5). Catalysed by nitric oxide reductase subunit B: HZY79_00710.
* Nitrate <=> Nitrite. Nitrite + Acceptor + H2O <=> Nitrate + Reduced acceptor (R00798, EC 1.7.99.-). Catalysed by nitrate reductase (cytochrome): napA (HZY79_04375).
* Nitrate => Nitrite. 2 Ferrocytochrome + Nitrate <=> 2 Ferricytochrome + Nitrite + H2O (R03071, EC 1.9.6.1). Catalysed by nitrate reductase (cytochrome): napA.
* L-Glutamate <=> Ammonia. L-Glutamate + NAD+ + H2O <=> 2-Oxoglutarate + Ammonia + NADH + H+ (R00243, EC 1.4.1.2). Catalysed by glutamate dehydrogenase: HZY79_06560.
* L-Glutamate <=> Ammonia. L-Glutamate + NADP+ + H2O <=> 2-Oxoglutarate + Ammonia + NADPH + H+ (R00248, EC 1.4.1.13). Catalysed by glutamate synthase (NADPH) large chain: gltB (HZY79_07670); glutamate synthase (NADPH) small chain: HZY79_07680.
* L-Glutamine => L-Glutamate. 2 L-Glutamate + NADP+ <=> L-Glutamine + 2-Oxoglutarate + NADPH + H+ (R00114, EC 1.4.1.13). Catalysed by glutamate synthase (NADPH) large chain: gltB; glutamate synthase (NADPH) small chain: HZY79_07680.
* CO2 => HCO3-. HCO3- + H+ <=> CO2 + H2O (R10092, EC 4.2.1.1). Catalysed by carbonic anhydrase: HZY79_06205.
* Hydroxylamine => Ammonia. Ammonia + NAD+ + H2O <=> Hydroxylamine + NADH + H+ (R00143, EC 1.7.99.1). Catalysed by nitrite reductase (NO-forming) / hydroxylamine reductase: HZY79_00655.
* 2-Nitropropane => Nitrite. Ethylnitronate + Oxygen + Reduced FMN <=> Acetaldehyde + Nitrite + FMN + H2O (R00025, EC 1.13.12.16). Catalysed by nitronate monooxygenase: HZY79_00940, HZY79_04885, HZY79_14020.
* Formamide => Ammonia + Formate. Formamide + H2O <=> Formate + Ammonia (R00524, EC 3.5.1.49). Catalysed by formamidase: HZY79_07155.
